MapMan bin: Protein modification > acetylation > NatC N-terminal acetylase complex > auxiliary component NAA38
Species: Marchantia polymorpha
Database: MapMan bin assignment (MapMan store resource 538)
Identifier: 18.2.3.3
Parent bin: Protein modification > acetylation > NatC N-terminal acetylase complex

Genes assigned to this bin (1):
- mapoly0012s0147
